One subsystem of Gut microbiome atlas model msp_0912, a genome-scale metabolic model of unclassified Clostridiales 5 (metagenomic species pangenome msp_0912): 14 reactions.
The model file names no subsystems; reactions are grouped by the subsystem or pathway that their identifiers have in BiGG, VMH, KEGG or MetaCyc, so a group may be only a fragment of its pathway.

1. L-Arogenate hydro-lyase (decarboxylating), EC 4.2.1.51, 4.2.1.91
   H+ + Pretyrosine → H2O + CO2 + L-Phenylalanine  (cytosol)

2. Phosphoenolpyruvate:D-erythrose-4-phosphate, EC 2.5.1.54, 4.1.2.15
   H2O + Phosphoenolpyruvate + D-Erythrose4-phosphate → Phosphate + H+ + DAHP  (cytosol)

3. 2-Dehydro-3-deoxy-D-arabino-heptonate 7-phosphate phosphate-lyase, EC 4.2.3.4, 4.6.1.3
   DAHP → Phosphate + H+ + 5-Dehydroquinate  (cytosol)

4. 3-Dehydroquinate hydro-lyase, EC 4.2.1.10
   5-Dehydroquinate → H2O + 3-Dehydroshikimate  (cytosol)

5. Shikimate:NADP+ 5-oxidoreductase, EC 1.1.1.25, 1.1.1.282
   NADP + Shikimate ⇌ NADPH + H+ + 3-Dehydroshikimate  (cytosol)

6. ATP:shikimate 3-phosphotransferase, EC 2.7.1.71
   ATP + Shikimate → ADP + 3-phosphoshikimate  (cytosol)

7. Phosphoenolpyruvate:3-phosphoshikimate, EC 2.5.1.19
   Phosphoenolpyruvate + 3-phosphoshikimate ⇌ Phosphate + H+ + 5-O--1-Carboxyvinyl-3-phosphoshikimate  (cytosol)

8. 5-O-(1-Carboxyvinyl)-3-phosphoshikimate phosphate-lyase, EC 4.2.3.5
   5-O--1-Carboxyvinyl-3-phosphoshikimate → Phosphate + H+ + Chorismate  (cytosol)

9. Chorismate pyruvate-lyase (amino-accepting), EC 4.1.3.27
   NH3 + Chorismate → H2O + Pyruvate + H+ + Anthranilate  (cytosol)

10. N-(5-Phospho-D-ribosyl)anthranilate:pyrophosphate, EC 2.4.2.18
   Anthranilate + PRPP → PPi + N-5-phosphoribosyl-anthranilate  (cytosol)

11. Chorismate pyruvate-lyase (amino-accepting), EC 4.1.3.27
   L-Glutamine + Chorismate → Pyruvate + L-Glutamate + H+ + Anthranilate  (cytosol)

12. Chorismate pyruvatemutase, EC 5.4.99.5
   Chorismate → Prephenate  (cytosol)

13. Prephenate hydro-lyase (decarboxylating), EC 4.2.1.51, 4.2.1.91
   H+ + Prephenate → H2O + CO2 + Phenylpyruvate  (cytosol)

14. Prephenate:NAD+ oxidoreductase(decarboxylating), EC 1.3.1.12, 1.3.1.43, 1.3.1.52
   NAD + Prephenate → NADH + CO2 + p-hydroxyphenylpyruvate  (cytosol)

Subsystem: Phenylalanine, tyrosine and tryptophan biosynthesis